A KEGG organism pathway
Organism: Cercospora beticola (Eukaryotes > Fungi > Ascomycetes > Dothideomycetes)
Derived from the reference map by orthology, which does not show that the pathway is active here.

[Reaction sequence 1]
(1) (Glc)3 (GlcNAc)2 (Man)9 (Asn)1 => (Glc)2 (GlcNAc)2 (Man)9 (Asn)1. H2O + G00009 <=> beta-D-Glucose + G00171 (R05979, EC 3.2.1.106). Catalysed by mannosyl-oligosaccharide glucosidase: CB0940_03351.
(2) (Glc)2 (GlcNAc)2 (Man)9 (Asn)1 => (Glc)1 (GlcNAc)2 (Man)9 (Asn)1. H2O + G00171 <=> D-Glucose + G00010 (R05980, EC 3.2.1.207). Catalysed by mannosyl-oligosaccharide alpha-1,3-glucosidase: CB0940_09974.
(3) (Glc)1 (GlcNAc)2 (Man)9 (Asn)1 => (GlcNAc)2 (Man)9 (Asn)1. H2O + G00010 <=> D-Glucose + G00011 (R05981, EC 3.2.1.207). Catalysed by mannosyl-oligosaccharide alpha-1,3-glucosidase: CB0940_09974.
(4) (GlcNAc)2 (Man)9 (Asn)1 => (GlcNAc)2 (Man)8 (Asn)1. H2O + G00011 <=> D-Mannose + G10694 (R06722, EC 3.2.1.209). Catalysed by endoplasmic reticulum Man9GlcNAc2 1,2-alpha-mannosidase: CB0940_11533.
(5) (GlcNAc)2 (Man)8 (Asn)1 => (GlcNAc)2 (Man)5 (Asn)1. G10694 + 3 H2O <=> G00012 + 3 D-Mannose (R12479, EC 3.2.1.113). Catalysed by mannosyl-oligosaccharide alpha-1,2-mannosidase: CB0940_02662, CB0940_05784, CB0940_05963, CB0940_06975, CB0940_08533, CB0940_11437, CB0940_11815.

[Reaction sequence 2]
(1) Dolichyl phosphate => N-Acetyl-D-glucosaminyldiphosphodolichol. UDP-N-acetyl-alpha-D-glucosamine + Dolichyl phosphate <=> UMP + N-Acetyl-D-glucosaminyldiphosphodolichol (R05969, EC 2.7.8.15). Catalysed by UDP-N-acetylglucosamine--dolichyl-phosphate N-acetylglucosaminephosphotransferase: CB0940_03970.
(2) N-Acetyl-D-glucosaminyldiphosphodolichol => N,N'-Chitobiosyldiphosphodolichol. UDP-N-acetyl-D-glucosamine + N-Acetyl-D-glucosaminyldiphosphodolichol <=> UDP + N,N'-Chitobiosyldiphosphodolichol (R05970, EC 2.4.1.141). Catalysed by beta-1,4-N-acetylglucosaminyltransferase: CB0940_11648.
(3) N,N'-Chitobiosyldiphosphodolichol => (GlcNAc)2 (Man)1 (PP-Dol)1. GDP-D-mannose + N,N'-Chitobiosyldiphosphodolichol <=> GDP + G00003 (R05972, EC 2.4.1.142). Catalysed by beta-1,4-mannosyltransferase: CB0940_10169.
(4) (GlcNAc)2 (Man)1 (PP-Dol)1 => (GlcNAc)2 (Man)2 (PP-Dol)1. GDP-D-mannose + G00003 <=> GDP + G00004 (R05973, EC 2.4.1.132). Catalysed by alpha-1,3/alpha-1,6-mannosyltransferase: CB0940_07211.
(5) (GlcNAc)2 (Man)2 (PP-Dol)1 => (GlcNAc)2 (Man)3 (PP-Dol)1. GDP-D-mannose + G00004 <=> GDP + G00005 (R06238, EC 2.4.1.257). Catalysed by alpha-1,3/alpha-1,6-mannosyltransferase: CB0940_07211.
(6) (GlcNAc)2 (Man)3 (PP-Dol)1 => (GlcNAc)2 (Man)4 (PP-Dol)1. G00005 + GDP-D-mannose <=> G10526 + GDP (R06127, EC 2.4.1.131). Catalysed by alpha-1,2-mannosyltransferase: CB0940_05176.
(7) (GlcNAc)2 (Man)4 (PP-Dol)1 => (GlcNAc)2 (Man)5 (PP-Dol)1. G10526 + GDP-D-mannose <=> G00006 + GDP (R06128, EC 2.4.1.131). Catalysed by alpha-1,2-mannosyltransferase: CB0940_05176.
(8) (GlcNAc)2 (Man)5 (PP-Dol)1 => (GlcNAc)2 (Man)6 (PP-Dol)1. Dolichyl phosphate D-mannose + G00006 <=> Dolichyl phosphate + G10595 (R06258, EC 2.4.1.258). Catalysed by alpha-1,3-mannosyltransferase: CB0940_06798.
(9) (GlcNAc)2 (Man)6 (PP-Dol)1 => (GlcNAc)2 (Man)7 (PP-Dol)1. Dolichyl phosphate D-mannose + G10595 <=> Dolichyl phosphate + G10596 (R06259, EC 2.4.1.259). Catalysed by alpha-1,2-mannosyltransferase: CB0940_10191.
(10) (GlcNAc)2 (Man)7 (PP-Dol)1 => (GlcNAc)2 (Man)8 (PP-Dol)1. Dolichyl phosphate D-mannose + G10596 <=> Dolichyl phosphate + G10597 (R06260, EC 2.4.1.260). Catalysed by alpha-1,6-mannosyltransferase: CB0940_04748.
(11) (GlcNAc)2 (Man)8 (PP-Dol)1 => (GlcNAc)2 (Man)9 (PP-Dol)1. Dolichyl phosphate D-mannose + G10597 <=> Dolichyl phosphate + G00007 (R06261, EC 2.4.1.261). Catalysed by alpha-1,2-mannosyltransferase: CB0940_10191.
(12) From the substrate of step 1: Dolichyl phosphate => Dolichyl beta-D-glucosyl phosphate. UDP-glucose + Dolichyl phosphate <=> UDP + Dolichyl beta-D-glucosyl phosphate (R01005, EC 2.4.1.117). Catalysed by dolichyl-phosphate beta-glucosyltransferase: CB0940_08776.
(13) Dolichyl beta-D-glucosyl phosphate + (GlcNAc)2 (Man)9 (PP-Dol)1 => (Glc)1 (GlcNAc)2 (Man)9 (PP-Dol)1. Dolichyl D-glucosyl phosphate + G00007 <=> Dolichyl phosphate + G10598 (R06262, EC 2.4.1.267). Catalysed by alpha-1,3-glucosyltransferase: CB0940_00064.
(14) (Glc)1 (GlcNAc)2 (Man)9 (PP-Dol)1 => (Glc)2 (GlcNAc)2 (Man)9 (PP-Dol)1. Dolichyl D-glucosyl phosphate + G10598 <=> Dolichyl phosphate + G10599 (R06263, EC 2.4.1.265). Catalysed by alpha-1,3-glucosyltransferase: CB0940_08532.
(15) (Glc)2 (GlcNAc)2 (Man)9 (PP-Dol)1 => (Glc)3 (GlcNAc)2 (Man)9 (PP-Dol)1. Dolichyl D-glucosyl phosphate + G10599 <=> Dolichyl phosphate + G00008 (R06264, EC 2.4.1.256). Catalysed by alpha-1,2-glucosyltransferase: CB0940_05213.

[Further reactions]
* (GlcNAc)4 (Man)3 (Asn)1 => (GlcNAc)5 (Man)3 (Asn)1. UDP-N-acetyl-D-glucosamine + G00015 <=> UDP + G00019 (R05986, EC 2.4.1.144). Catalysed by beta-1,4-mannosyl-glycoprotein beta-1,4-N-acetylglucosaminyltransferase: CB0940_05440, CB0940_06779.
* (Glc)3 (GlcNAc)2 (Man)9 (PP-Dol)1 + Protein asparagine => Dolichyl diphosphate + (Glc)3 (GlcNAc)2 (Man)9 (Asn)1. Protein asparagine + G00008 <=> Dolichyl diphosphate + G00009 (R05976, EC 2.4.99.18). Catalysed by dolichyl-diphosphooligosaccharide---protein glycosyltransferase subunit 4: CB0940_07281; dolichyl-diphosphooligosaccharide---protein glycosyltransferase: CB0940_01954; dolichyl-diphosphooligosaccharide---protein glycosyltransferase subunit 1 (ribophorin I): CB0940_10630; dolichyl-diphosphooligosaccharide---protein glycosyltransferase subunit 2 (ribophorin II): CB0940_01550; dolichyl-diphosphooligosaccharide---protein glycosyltransferase subunit DAD1/OST2: CB0940_03997; dolichyl-diphosphooligosaccharide---protein glycosyltransferase subunit 3/6: CB0940_10553; dolichyl-diphosphooligosaccharide---protein glycosyltransferase subunit DDOST/WBP1: CB0940_08215.
* GDP-mannose + Dolichyl phosphate => Dolichyl phosphate D-mannose. GDP-mannose + Dolichyl phosphate <=> GDP + Dolichyl phosphate D-mannose (R01009, EC 2.4.1.83). Catalysed by dolichol-phosphate mannosyltransferase: CB0940_06346; dolichol phosphate-mannose biosynthesis regulatory protein: CB0940_01632; dolichol-phosphate mannosyltransferase subunit 3: CB0940_05890.
* Dolichyl diphosphate => Dolichyl phosphate. Dolichyl diphosphate + H2O <=> Dolichyl phosphate + Orthophosphate (R01004, EC 3.6.1.43). Catalysed by dolichyldiphosphatase: CB0940_03335.
* Polyprenol => Dolichol. Dolichol + NADP+ <=> Polyprenol + NADPH + H+ (R12299, EC 1.3.1.94). Catalysed by 3-oxo-5-alpha-steroid 4-dehydrogenase 3 / polyprenol reductase: CB0940_00678.
* ditrans,polycis-Polyprenal => Dolichal. Dolichal + NADP+ <=> ditrans,polycis-Polyprenal + NADPH + H+ (R13444, EC 1.3.1.94). Catalysed by 3-oxo-5-alpha-steroid 4-dehydrogenase 3 / polyprenol reductase: CB0940_00678.

[Interactions and regulation (reference wiring, genes placed by orthology)]
* Key: -> activation, -| inhibition, => induced expression, =| repressed expression, --- binding, -+- dissociation, ..> indirect effect, -/- lost interaction, ... state change.
* CB0940_11533 [MAN1B] is linked to CB0940_02662 [MAN1A_C] group (CB0940_02662 [MAN1A_C], CB0940_05784 [MAN1A_C], CB0940_05963 [MAN1A_C], CB0940_06975 [MAN1A_C], CB0940_08533 [MAN1A_C], CB0940_11437 [MAN1A_C], CB0940_11815 [MAN1A_C]) (relation type not given)

Name of this pathway: N-Glycan biosynthesis - Cercospora beticola
KEGG pathway cbet00510
Class: Metabolism > Glycan biosynthesis and metabolism

[Modules complete in this genome]
* N-glycosylation by oligosaccharyltransferase (M00072)
* N-glycan precursor trimming (M00073)
